Steroid hormone biosynthesis in Candidatus Bacteroides intestinigallinarum
Subsystem of 2838470.7 (emmamglass/ProbioticsAndWomensHealth), a genome-scale metabolic model of Candidatus Bacteroides intestinigallinarum. It holds 3 reactions and 4 genes.
The model file names no subsystems; reactions are grouped by the subsystem or pathway that their identifiers have in BiGG, VMH, KEGG or MetaCyc, so a group may be only a fragment of its pathway.
Gene identifiers with a prefix, such as bcae:A4V03_13475, appear to be sequence matches in KEGG and can belong to other species.

1. 5alpha-pregnane-3,20-dione:NADP+ 5-oxidoreductase (rxn01583_c), EC 1.3.1.22, 1.3.1.30
   5alpha-Pregnane-3,20-dione + NADP ⇌ Progesterone + NADPH + H+  (cytosol)
   Genes: bcae:A4V03_13475

2. 5alpha-Dihydrodeoxycorticosterone:NADP+ 5-oxidoreductase (rxn14322_c), EC 1.3.1.30
   DOC + NADPH + H+ ⇌ Allopregnane-21-ol-3,20-dione + NADP  (cytosol)
   Genes: bcae:A4V03_13475

3. Estrone 3-sulfate sulfohydrolase (rxn02798_c), EC 3.1.6.1, 3.1.6.2
   Estrone 3-sulfate + H2O → Estrone + Sulfate + H+  (cytosol)
   Genes: pjd:Pjdr2_3275 or rjg:CCGE525_31715 or pdi:BDI_2610